Protein biosynthesis > organelle machinery > plastidial ribosome biogenesis > small ribosomal subunit proteome > component uS13c or uS13m
Cucumis sativus, MapMan bin assignment (MapMan store resource 536)

Identifier: 17.6.2.3.13
Parent bin: Protein biosynthesis > organelle machinery > plastidial ribosome biogenesis > small ribosomal subunit proteome

Genes assigned to this bin (1):
- csav3_2g026730
